iYali4 (Yarrowia_lipolytica_W29-GEM): Cysteine and methionine metabolism / Sulfur metabolism / Carbon metabolism / Biosynthesis of amino acids
Organism: Yarrowia lipolytica CLIB122
3 reactions and 1 gene.

1. cysteine synthase (y000312)
   hydrogen sulfide + O-acetyl-L-serine -> acetate + H+ + L-cysteine  (cytoplasm)
   Genes: YALI0D25168g

2. O-acetylhomoserine (thiol)-lyase (y000812)
   methanethiol + O-acetyl-L-homoserine -> acetate + H+ + L-methionine  (cytoplasm)
   Genes: YALI0D25168g

3. O-acetylhomoserine (thiol)-lyase (y000813)
   hydrogen sulfide + O-acetyl-L-homoserine -> acetate + H+ + L-homocysteine  (cytoplasm)
   Genes: YALI0D25168g